# RNA biosynthesis > transcriptional activation > HB (Homeobox) superfamily > LD transcription factor

Organism: Arabidopsis thaliana
Source: MapMan bin assignment (Mercator4 X4, Ensembl Plants 39)

Genes assigned to this bin (1):
- LD (Homeodomain-like superfamily protein)

Identifier: 15.7.3.9
Parent bin: RNA biosynthesis > transcriptional activation > HB (Homeobox) superfamily
